A KEGG organism pathway
Organism: Mycosarcoma maydis (Eukaryotes > Fungi > Basidiomycetes > Ustilaginomycetes)
Derived from the reference map by orthology, which does not show that the pathway is active here.
Only part of this genome's gene assignments is listed here.

## Reactions
(Gal)1 (GlcNAc)2 (S)1 => (Gal)1 (GlcNAc)1 (S)1. G13074 + H2O <=> G01391 + N-Acetyl-D-glucosamine (R07809, EC 3.2.1.52). Catalysed by hexosaminidase: UMAG_00695.
(Gal)1 (GlcNAc)2 (S)2 => (Gal)1 (GlcNAc)1 (S)1. G13073 + H2O <=> G01391 + N-Acetyl-D-glucosamine 6-sulfate (R07810, EC 3.2.1.52). Catalysed by hexosaminidase: UMAG_00695.

Name of this pathway: Glycosaminoglycan degradation - Mycosarcoma maydis
KEGG pathway uma00531
Class: Metabolism > Glycan biosynthesis and metabolism
